L-arabinose degradation via L-ribulose in Leptothrix cholodnii SP-6

Class: Carbohydrate degradation. Proteins placed by automatic annotation (unreviewed entries).

Sub-pathway: D-xylulose 5-phosphate from L-arabinose (bacterial route)
Step 2 of 3: ribulokinase (EC 2.7.1.16). Genes: araB (Lcho_3201, B1Y142)
  L-ribulose + ATP = L-ribulose 5-phosphate + ADP + H(+) [RHEA:22072]
  D-ribulose + ATP = D-ribulose 5-phosphate + ADP + H(+) [RHEA:17601]
